# Protein biosynthesis > translation initiation > Pre-Initiation Complex (PIC) module > eIF2 Met-tRNA binding factor activity > eIF2 Met-tRNA binding factor complex > component eIF2-beta

Organism: Arabidopsis thaliana
Source: MapMan bin assignment (MapMan store resource 532)

Genes assigned to this bin (3):
- AT3G07920 (Translation initiation factor IF2/IF5)
- AT5G01940 (eukaryotic translation initiation factor 2B family protein / eIF-2B family protein)
- EIF2 BETA (eukaryotic translation initiation factor 2 beta subunit)

Identifier: 17.3.1.2.1.2
Parent bin: Protein biosynthesis > translation initiation > Pre-Initiation Complex (PIC) module > eIF2 Met-tRNA binding factor activity > eIF2 Met-tRNA binding factor complex
